Glycolysis in Sarcophilus harrisii

Class: Carbohydrate degradation. Proteins placed by automatic annotation (unreviewed entries).

Sub-pathway: D-glyceraldehyde 3-phosphate and glycerone phosphate from D-glucose
Step 1 of 4: hexokinase (EC 2.7.1.1); glucokinase (EC 2.7.1.2). Genes: HK1 (G3VP43), HKDC1 (A0A7N4P144), HK3 (A0A7N4PJM2)
  D-glucose + ATP = D-glucose 6-phosphate + ADP + H(+) [RHEA:17825]
  a D-hexose + ATP = a D-hexose 6-phosphate + ADP + H(+) [RHEA:22740]
Step 1 of 4: hexokinase (EC 2.7.1.1); glucokinase (EC 2.7.1.2). Genes: LOC100930478 (G3W8B8), HK3 (G3W9R3)
  D-glucose + ATP = D-glucose 6-phosphate + ADP + H(+) [RHEA:17825]
  a D-hexose + ATP = a D-hexose 6-phosphate + ADP + H(+) [RHEA:22740]
  D-fructose + ATP = D-fructose 6-phosphate + ADP + H(+) [RHEA:16125]
Step 1 of 4: hexokinase (EC 2.7.1.1); glucokinase (EC 2.7.1.2); mannokinase (EC 2.7.1.7). Genes: GCK (G3WPC0)
  D-glucose + ATP = D-glucose 6-phosphate + ADP + H(+) [RHEA:17825]
  a D-hexose + ATP = a D-hexose 6-phosphate + ADP + H(+) [RHEA:22740]
  D-fructose + ATP = D-fructose 6-phosphate + ADP + H(+) [RHEA:16125]
  D-mannose + ATP = D-mannose 6-phosphate + ADP + H(+) [RHEA:11028]
Step 2 of 4: glucose-6-phosphate isomerase (EC 5.3.1.9). Genes: GPI (A0A7N4PWF0)
  alpha-D-glucose 6-phosphate = beta-D-fructose 6-phosphate [RHEA:11816]
Step 3 of 4: 6-phosphofructokinase (EC 2.7.1.11). Genes: PFKL (G3VRD2), PFKP (G3WBJ4), PFKM (A0A7N4NVR3)
  beta-D-fructose 6-phosphate + ATP = beta-D-fructose 1,6-bisphosphate + ADP + H(+) [RHEA:16109]
Step 4 of 4: fructose-bisphosphate aldolase (EC 4.1.2.13). Genes: ENSSHAG00000007201.2 (G3VYQ3), ALDOA (G3WAK9), ALDOC (G3WLW0), ENSSHAG00000027852.1 (A0A7N4NGU0), ALDOB (A0A7N4NRY9)
  beta-D-fructose 1,6-bisphosphate = D-glyceraldehyde 3-phosphate + dihydroxyacetone phosphate [RHEA:14729]

Sub-pathway: D-glyceraldehyde 3-phosphate from glycerone phosphate
Step 1 of 1: triose-phosphate isomerase (EC 5.3.1.1); methylglyoxal synthase (EC 4.2.3.3). Genes: TPI1 (G3WU20)
  D-glyceraldehyde 3-phosphate = dihydroxyacetone phosphate [RHEA:18585]
  dihydroxyacetone phosphate = methylglyoxal + phosphate [RHEA:17937]

Sub-pathway: pyruvate from D-glyceraldehyde 3-phosphate
Step 1 of 5: glyceraldehyde-3-phosphate dehydrogenase (phosphorylating) (EC 1.2.1.12); glyceraldehyde-3-phosphate dehydrogenase (NAD(P)(+)) (phosphorylating) (EC 1.2.1.59). Genes: GAPDHS (G3W1S7)
  D-glyceraldehyde 3-phosphate + phosphate + NAD(+) = (2R)-3-phospho-glyceroyl phosphate + NADH + H(+) [RHEA:10300]
Step 1 of 5: glyceraldehyde-3-phosphate dehydrogenase (phosphorylating) (EC 1.2.1.12); glyceraldehyde-3-phosphate dehydrogenase (NAD(P)(+)) (phosphorylating) (EC 1.2.1.59). Genes: LOC100924949 (G3VGV6), GAPDH (G3WQA5), LOC116419101 (A0A7N4Q0T8)
  D-glyceraldehyde 3-phosphate + phosphate + NAD(+) = (2R)-3-phospho-glyceroyl phosphate + NADH + H(+) [RHEA:10300]
  S-nitroso-L-cysteinyl-[GAPDH] + L-cysteinyl-[protein] = L-cysteinyl-[GAPDH] + S-nitroso-L-cysteinyl-[protein] [RHEA:66684]
Step 2 of 5: phosphoglycerate kinase (EC 2.7.2.3). Genes: PGK1 (G3VFY1), LOC100925190 (A0A7N4NIG8)
  (2R)-3-phosphoglycerate + ATP = (2R)-3-phospho-glyceroyl phosphate + ADP [RHEA:14801]
Step 4 of 5: phosphopyruvate hydratase (EC 4.2.1.11). Genes: ENO3 (G3VUH5), ENO4 (G3WYH3), LOC100924827 (A0A7N4NG58), ENSSHAG00000020799.1 (A0A7N4PTY1)
  (2R)-2-phosphoglycerate = phosphoenolpyruvate + H2O [RHEA:10164]
Step 5 of 5: pyruvate kinase (EC 2.7.1.40). Genes: ENSSHAG00000000656.2 (G3VC30), PKLR (G3W3B8), PKM (G3W9A5)
  pyruvate + ATP = phosphoenolpyruvate + ADP + H(+) [RHEA:18157]

Not placed at a step:
Other members. Genes: LOC100925341 (G3VLK3), ENO2 (A0A7N4PAX9)
